Starch and sucrose metabolism in Streptomyces pristinaespiralis HCCB 10218
Subsystem of EMBL GEMs Streptomyces pristinaespiralis HCCB 10218, a genome-scale metabolic model of Streptomyces pristinaespiralis HCCB 10218. It holds 4 reactions and 4 genes.
The model file names no subsystems; reactions are grouped by the subsystem or pathway that their identifiers have in BiGG, VMH, KEGG or MetaCyc, so a group may be only a fragment of its pathway.

reaction | equation | compartment | EC | gene rule | PMID
Beta-glucosidase | H2O + Cellobiose -> 2 D-Glucose | cytosol | 3.2.1.74 | H3L99_RS03520 or H3L99_RS32730 | -
Beta-fructofuranosidase | H2O + Alpha,alpha'-Trehalose 6-phosphate -> D-Fructose + D-Glucose 6-phosphate | cytosol | - | H3L99_RS31505 | -
Alpha glucosidase | H2O + Maltose -> 2 D-Glucose | cytosol | 3.2.1.20 | WP_078951232.1 | -
Maltose phosphorylase | Maltose + Phosphate -> D-Glucose + Beta D Glucose 1 phosphate | cytosol | 2.4.1.8 | - | -

Genes: H3L99_RS03520, H3L99_RS32730, H3L99_RS31505, WP_078951232.1